# Protein translocation > chloroplast > inner envelope TIC translocation system > redox regulon complex > component Tic62

Organism: Utricularia gibba
Source: MapMan bin assignment (PLAZA 5.0)

Genes assigned to this bin (1):
- unitig_0.g71

Identifier: 23.1.3.5.3
Parent bin: Protein translocation > chloroplast > inner envelope TIC translocation system > redox regulon complex
